Organism: Pseudohalioglobus sediminis. Proteins placed by automatic annotation (unreviewed entries).

Sub-pathway: 3-deoxy-D-manno-octulosonate from D-ribulose 5-phosphate
Step 2 of 3: 3-deoxy-8-phosphooctulonate synthase (EC 2.5.1.55). Genes: kdsA (F0M18_06345, A0A5B0X569)
  D-arabinose 5-phosphate + phosphoenolpyruvate + H2O = 3-deoxy-alpha-D-manno-2-octulosonate-8-phosphate + phosphate [RHEA:14053]

Pathway: 3-deoxy-D-manno-octulosonate biosynthesis (carbohydrate biosynthesis) in Pseudohalioglobus sediminis.
